Propanoyl-CoA degradation in Sphingomonas edaphi

Class: Metabolic intermediate metabolism. Proteins placed by automatic annotation (unreviewed entries).

Sub-pathway: succinyl-CoA from propanoyl-CoA
Step 1 of 3: propionyl-CoA carboxylase (EC 6.4.1.3). Genes: D3M59_07160 (A0A418PZM9)
  propanoyl-CoA + hydrogencarbonate + ATP = (S)-methylmalonyl-CoA + ADP + phosphate + H(+) [RHEA:23720]
